Organism: Ostreococcus lucimarinus
Source: MapMan bin assignment (Mercator4 X4, Ensembl Plants 39)

COX11 component (1):
- COX11 (cox 11/CtaG family of cytochrome oxidase assembly protein-like protein)

COX15 component (1):
OSTLU_43606

COX16 component (1):
OSTLU_28728

COX17 component (1):
coxC

COX18 component (1):
- OSTLU_40894 (Oxa1 family transporter: 60 KD inner membrane protein OxaA-like protein)

COX19 component (1):
OSTLU_9533

SURF1 component (1):
- OSTLU_26726 (predicted protein)

HCC/SCO1 component (1):
- OSTLU_42287 (hypothetical protein)

MapMan bin: Cellular respiration > oxidative phosphorylation > cytochrome c oxidase complex > assembly
Identifier: 2.4.5.2
Parent bin: Cellular respiration > oxidative phosphorylation > cytochrome c oxidase complex
Child terms with annotated genes: Cellular respiration > oxidative phosphorylation > cytochrome c oxidase complex > assembly > COX11 component (1); Cellular respiration > oxidative phosphorylation > cytochrome c oxidase complex > assembly > COX15 component (1); Cellular respiration > oxidative phosphorylation > cytochrome c oxidase complex > assembly > COX16 component (1); Cellular respiration > oxidative phosphorylation > cytochrome c oxidase complex > assembly > COX17 component (1); Cellular respiration > oxidative phosphorylation > cytochrome c oxidase complex > assembly > COX18 component (1); Cellular respiration > oxidative phosphorylation > cytochrome c oxidase complex > assembly > COX19 component (1); Cellular respiration > oxidative phosphorylation > cytochrome c oxidase complex > assembly > SURF1 component (1); Cellular respiration > oxidative phosphorylation > cytochrome c oxidase complex > assembly > HCC/SCO1 component (1)
